Isopentenyl diphosphate biosynthesis via mevalonate pathway in Rhodoglobus vestalii

Class: Isoprenoid biosynthesis. Proteins placed by automatic annotation (unreviewed entries).

Member: hydroxymethylglutaryl-CoA reductase (EC 1.1.1.88). Genes: FB472_1139 (A0A8H2K652)
  (R)-mevalonate + 2 NAD(+) + CoA = (3S)-3-hydroxy-3-methylglutaryl-CoA + 2 NADH + 2 H(+) [RHEA:14833]
Other members. Genes: FB472_1140 (A0A8H2K4E8)
